MapMan bin: Protein translocation > nucleus > nucleocytoplasmic transport > nuclear pore complex (NPC) > outer ring > scaffold nucleoporin (NUP107)
Species: Chenopodium quinoa
Database: MapMan bin assignment (PLAZA 5.0)
Identifier: 23.5.1.1.1.2
Parent bin: Protein translocation > nucleus > nucleocytoplasmic transport > nuclear pore complex (NPC) > outer ring

Genes assigned to this bin (2):
- LOC110688056 (nuclear pore complex protein NUP107-like)
- LOC110684413 (nuclear pore complex protein NUP107-like)
